L-cysteine biosynthesis in Cohnella endophytica

Class: Amino-acid biosynthesis. Proteins placed by automatic annotation (unreviewed entries).

Sub-pathway: L-cysteine from L-serine
Step 1 of 2: serine O-acetyltransferase (EC 2.3.1.30). Genes: cysE (D7Z26_25880, A0A494X304)
  L-serine + acetyl-CoA = O-acetyl-L-serine + CoA [RHEA:24560]
Step 2 of 2: cysteine synthase (EC 2.5.1.47). Genes: cysK (D7Z26_25425, A0A494X4Y3), cysK (D7Z26_11185, A0A494XY43)
  O-acetyl-L-serine + hydrogen sulfide = L-cysteine + acetate [RHEA:14829]
